Quinolate metabolism in Leptocoma aspasia

Class: Secondary metabolite metabolism. Proteins placed by automatic annotation (unreviewed entries).

Member: aminocarboxymuconate-semialdehyde decarboxylase (EC 4.1.1.45). Genes: Acmsd (LEPASP_R02023, A0A7L0UUE6)
  (2Z,4Z)-2-amino-3-carboxymuconate 6-semialdehyde + H(+) = 2-aminomuconate 6-semialdehyde + CO2 [RHEA:16557]
